Organism: Amycolatopsis jiangsuensis. Proteins placed by automatic annotation (unreviewed entries).

Sub-pathway: 2,5-dioxopentanoate from D-glucarate
Step 2 of 2: 5-dehydro-4-deoxyglucarate dehydratase (EC 4.2.1.41). Genes: BJY18_000534 (A0A840INB8)
  5-dehydro-4-deoxy-D-glucarate + H(+) = 2,5-dioxopentanoate + CO2 + H2O [RHEA:24608]

Pathway: D-glucarate degradation (carbohydrate acid metabolism) in Amycolatopsis jiangsuensis.
